MapMan bin: Cell wall organisation > cellulose > cellulose synthase complex (CSC) > CSC components
Species: Pisum sativum
Database: MapMan bin assignment (PLAZA 5.0)
Identifier: 21.1.1.1
Parent bin: Cell wall organisation > cellulose > cellulose synthase complex (CSC)
Child terms with annotated genes: Cell wall organisation > cellulose > cellulose synthase complex (CSC) > CSC components > cellulose synthase (CesA) (13); Cell wall organisation > cellulose > cellulose synthase complex (CSC) > CSC components > class-A endo-1,4-beta-glucanase (KOR) (2)

Cell wall organisation > cellulose > cellulose synthase complex (CSC) > CSC components > cellulose synthase (CesA) (13):
Psat0s2215g0280, Psat1g149960, Psat1g195720, Psat4g125440, Psat4g148960, Psat5g028560, Psat5g209240, Psat5g226840, Psat6g061600, Psat7g006400, Psat7g049000, Psat7g068960, Psat7g170520

Cell wall organisation > cellulose > cellulose synthase complex (CSC) > CSC components > class-A endo-1,4-beta-glucanase (KOR) (2):
Psat1g170880 Psat5g105400
